One subsystem of EMBL GEMs Massilimaliae massiliensis Marseille P2963, a genome-scale metabolic model of Massilimaliae massiliensis Marseille P2963: 4 reactions and 3 genes.
The model file names no subsystems; reactions are grouped by the subsystem or pathway that their identifiers have in BiGG, VMH, KEGG or MetaCyc, so a group may be only a fragment of its pathway.

reaction | equation | compartment | EC | gene rule | PMID
LL-diaminopimelate aminotransferase | LL-2,6-Diaminoheptanedioate + 2-Oxoglutarate => L-Glutamate + H+ + H2O + 2,3,4,5-Tetrahydrodipicolinate | cytosol | 2.6.1.83 | WP_077534063.1 | -
Ornithine transacetylase | N2-Acetyl-L-ornithine + L-Glutamate <=> N-Acetyl-L-glutamate + Ornithine | cytosol | 2.3.1.35 | WP_077533119.1 | -
Phenylacetate-CoA ligase (hydroxyphenylacetate) | ATP + CoA + 4-Hydroxyphenylacetate => AMP + Diphosphate + 4 Hydroxyphenylacetyl CoA C29H42N7O18P3S | cytosol | 6.2.1.- | WP_077532357.1 | -
Phenylacetate-CoA ligase (indoleacetate) | ATP + CoA + Indole 3 acetate => AMP + Diphosphate + S-2-(indol-3-yl)acetyl-CoA | cytosol | - | WP_077532357.1 | -

Genes: WP_077534063.1, WP_077533119.1, WP_077532357.1

Subsystem: Amino Acid Metabolism